CTP biosynthesis via de novo pathway in Pseudohalioglobus sediminis

Class: Pyrimidine metabolism. Proteins placed by automatic annotation (unreviewed entries).

Sub-pathway: UDP from UMP (UMPK route)
Step 1 of 1: UMP kinase (EC 2.7.4.22). Genes: pyrH (F0M18_03555, A0A5B0X5J2)
  UMP + ATP = UDP + ADP [RHEA:24400]

Sub-pathway: CTP from UDP
Step 2 of 2: CTP synthase (glutamine hydrolyzing) (EC 6.3.4.2). Genes: pyrG (F0M18_06350, A0A5B0X2L9)
  UTP + L-glutamine + ATP + H2O = CTP + L-glutamate + ADP + phosphate + 2 H(+) [RHEA:26426]
  UTP + NH4(+) + ATP = CTP + ADP + phosphate + 2 H(+) [RHEA:16597]
  L-glutamine + H2O = L-glutamate + NH4(+) [RHEA:15889]
